# Protein export - Candidatus Dehalogenimonas loeffleri
KEGG pathway dlf03060
Organism: Candidatus Dehalogenimonas loeffleri (Prokaryotes > Bacteria > Chloroflexota > Dehalogenimonas)
Genes are placed on KEGG's reference pathway by orthology. The organism may not use every step.
Only part of this genome's gene assignments is listed here.
Class: Genetic Information Processing > Folding, sorting and degradation

The protein export is the active transport of proteins from the cytoplasm to the exterior of the cell, or to the periplasmic compartment in Gram-negative bacteria. The sec dependent pathway is the general protein export system that transports newly synthesized proteins into or across the cell membrane. The translocation channel is formed from a conserved trimeric membrane protein complex, called the Sec61/SecY complex. The twin-arginine translocation (Tat) pathway is another protein transport system that transports folded proteins in bacteria, archaea, and chloroplasts. Many Tat systems comprise three functionally different membrane proteins, TatA, TatB, and TatC, but TatA and TatE seem to have overlapping functions, with TatA having by far the more important role.

Genes
  secA (V8247_05710): preprotein translocase subunit SecA [K03070; EC 7.4.2.8]
  secE (V8247_06295): preprotein translocase subunit SecE [K03073]
  secF (V8247_02810): preprotein translocase subunit SecF [K03074]
  secG (V8247_02770): preprotein translocase subunit SecG [K03075]
  secY (V8247_01525): preprotein translocase subunit SecY [K03076]
  lepB (V8247_00325): signal peptidase I [K03100; EC 3.4.21.89]
  lspA (V8247_05145): signal peptidase II [K03101; EC 3.4.23.36]
  tatC (V8247_03455): sec-independent protein translocase protein TatC [K03118]
  yajC (V8247_01700): preprotein translocase subunit YajC [K03210]
